Tyrosine metabolism in Paenibacillus graminis RSA19
Subsystem of AGORA2 Paenibacillus graminis RSA19, a genome-scale metabolic model of Paenibacillus graminis RSA19, version 2.01. It holds 3 reactions and 19 genes.
Reactions are grouped by the subsystem they have in other AGORA2 strains.

reaction | equation | compartment | EC | gene rule | PMID
PPND: prephenate dehydrogenase | NAD+ + Prephenate -> 3-(4-hydroxyphenyl)pyruvate + CO2 + NADH | cytoplasm | 1.3.1.12 | Paenibacillus_graminis_RSA19.RAST.CDS.5294 | -
TYRTA: Tyrosine Transaminase | 2-Oxoglutarate + L-tyrosine <-> 3-(4-hydroxyphenyl)pyruvate + L-glutamate | cytoplasm | 2.6.1.1, 2.6.1.5, 2.6.1.57, 2.6.1.9 | Paenibacillus_graminis_RSA19.RAST.CDS.5465 or Paenibacillus_graminis_RSA19.RAST.CDS.6090 or Paenibacillus_graminis_RSA19.RAST.CDS.5466 or Paenibacillus_graminis_RSA19.RAST.CDS.5609 or Paenibacillus_graminis_RSA19.RAST.CDS.2216 or Paenibacillus_graminis_RSA19.RAST.CDS.5210 or Paenibacillus_graminis_RSA19.RAST.CDS.1877 or Paenibacillus_graminis_RSA19.RAST.CDS.4131 or Paenibacillus_graminis_RSA19.RAST.CDS.4301 or Paenibacillus_graminis_RSA19.RAST.CDS.5828 or Paenibacillus_graminis_RSA19.RAST.CDS.4195 or Paenibacillus_graminis_RSA19.RAST.CDS.4081 or Paenibacillus_graminis_RSA19.RAST.CDS.5970 or Paenibacillus_graminis_RSA19.RAST.CDS.4193 or Paenibacillus_graminis_RSA19.RAST.CDS.423 or Paenibacillus_graminis_RSA19.RAST.CDS.6495 or Paenibacillus_graminis_RSA19.RAST.CDS.1873 or (Paenibacillus_graminis_RSA19.RAST.CDS.5293 and Paenibacillus_graminis_RSA19.RAST.CDS.5293) | -
PPND2: PrephenateNADP+ oxidoreductase(decarboxylating) | NADP+ + Prephenate -> 3-(4-hydroxyphenyl)pyruvate + CO2 + NADPH | cytoplasm | 1.3.1.13 | Paenibacillus_graminis_RSA19.RAST.CDS.5294 | -